Path2Models BMID000000140999: Linoleic acid metabolism
Organism: Glaciecola sp. (strain 4H-3-7+YE-5)
1 reaction and 1 gene.
The model assigns no subsystems; reactions are grouped by the KEGG pathway of their KEGG reaction, so a group may be only a fragment of its pathway. Arrows are two-way because the pipeline did not curate directions.

reaction | equation | compartment | EC | gene rule | PMID
MNXR48787_i: Phosphatidylcholine 2-acylhydrolase | linoleate + 1-acylglycerophosphocholine <=> a 1,2-diacyl-sn-glycero-3-phosphocholine + H2O | intracellular | 3.1.1.4 | Glaag_2180 | -